UDP-N-acetyl-alpha-D-glucosamine biosynthesis in Mangrovicoccus algicola

Class: Nucleotide-sugar biosynthesis. Proteins placed by automatic annotation (unreviewed entries).

Sub-pathway: UDP-N-acetyl-alpha-D-glucosamine from N-acetyl-alpha-D-glucosamine 1-phosphate
Step 1 of 1: UDP-N-acetylglucosamine diphosphorylase (EC 2.7.7.23); glucosamine-1-phosphate N-acetyltransferase (EC 2.3.1.157). Genes: glmU (ICN82_18015, A0A8J6YYS7)
  N-acetyl-alpha-D-glucosamine 1-phosphate + UTP + H(+) = UDP-N-acetyl-alpha-D-glucosamine + diphosphate [RHEA:13509]
  alpha-D-glucosamine 1-phosphate + acetyl-CoA = N-acetyl-alpha-D-glucosamine 1-phosphate + CoA + H(+) [RHEA:13725]
